1702285.3 (emmamglass/ProbioticsAndWomensHealth): Fatty Acid Degradation
Organism: Intestinimonas gabonensis
9 reactions and 27 genes.
The model file names no subsystems; reactions are grouped by the subsystem or pathway that their identifiers have in BiGG, VMH, KEGG or MetaCyc, so a group may be only a fragment of its pathway.
Identifiers like ibu:IB211_00295 are KEGG genes, often of other species, which seem to stand in for this genome's matching genes.

1. Acetyl-Coa C-Acyltransferase, Putative / 3-Ketoacyl-Coa Thiolase, Putative, EC 2.3.1.9
   2 Acetyl-CoA <-> Acetoacetyl-CoA + CoA  (cytosol)
   Genes: ibu:IB211_00295 or spat:A0O21_06465 or aoe:Clos_2444 or dku:Desku_0334 or fpla:A4U99_00290 or dal:Dalk_2638 or cls:CXIVA_14350 or cls:CXIVA_10600

2. Long-Chain-3-Hydroxyacyl-Coa Dehydrogenase, EC 1.1.1.211, 1.1.1.35
   NAD + (S)-3-Hydroxybutyryl-CoA <-> NADH + H+ + Acetoacetyl-CoA  (cytosol)
   Genes: tfr:BR63_00970 or ddl:Desdi_0729

3. Butanoyl-CoA:oxygen 2-oxidoreductase, EC 1.3.3.6, 1.3.8.1, 1.3.99.-
   FAD + Butyryl-CoA <-> Crotonyl-CoA + FADH2  (cytosol)
   Genes: fnu:FN1424 or dai:Desaci_1053 or fpla:A4U99_15045 or dalk:DSCA_10220 or acac:EYQ97_11665 or fnu:FN1535 or ctc:CTC_01387 or cbei:LF65_00356 or bprl:CL2_16190 or capr:EQM14_09405

4. Probable Enoyl-Coa Hydratase/Isomerase, EC 4.2.1.-, 4.2.1.17, 4.2.1.55
   H2O + Crotonyl-CoA <-> (S)-3-Hydroxybutyryl-CoA  (cytosol)
   Genes: ibu:IB211_02504 or fpla:A4U99_15055 or azl:AZL_b02130 or hyn:F9K07_06590 or pir:VN12_13235

5. Lauroyl-CoA:(acceptor) 2,3-oxidoreductase, EC 1.3.3.6, 1.3.99.-, 1.3.99.13
   (2E)-Dodecenoyl-CoA + FADH2 -> Lauroyl-CoA + FAD  (cytosol)
   Genes: dai:Desaci_1053 or capr:EQM14_09405

6. Octanoyl-CoA:oxygen 2-oxidoreductase, EC 1.3.3.6, 1.3.99.-, 1.3.99.13
   (2E)-Octenoyl-CoA + FADH2 -> Octanoyl-CoA + FAD  (cytosol)
   Genes: dai:Desaci_1053 or capr:EQM14_09405

7. Decanoyl-CoA:(acceptor) 2,3-oxidoreductase, EC 1.3.3.6, 1.3.99.-, 1.3.99.13
   (2E)-Decenoyl-CoA + FADH2 -> Decanoyl-CoA + FAD  (cytosol)
   Genes: dai:Desaci_1053 or capr:EQM14_09405

8. primary_alcohol:NAD+ oxidoreductase, EC 1.1.1.1, 1.1.1.71
   1-Alcohol + NAD <-> NADH + H+ + RCHO  (cytosol)
   Genes: tma:TM0920

9. Aldehyde:NAD+ oxidoreductase, EC 1.2.1.3, 1.2.1.5
   RCHO + H2O + NAD <-> Fatty acid + NADH + 2 H+  (cytosol)
   Genes: ibu:IB211_02280